Organism: Uncinocarpus reesii 1704. Proteins placed by automatic annotation (unreviewed entries).

Member: pyridoxal 5'-phosphate synthase (glutamine hydrolyzing) (EC 4.3.3.6). Genes: UREG_04202 (C4JMZ4)
  aldehydo-D-ribose 5-phosphate + D-glyceraldehyde 3-phosphate + L-glutamine = pyridoxal 5'-phosphate + L-glutamate + phosphate + 3 H2O + H(+) [RHEA:31507]

Pathway: pyridoxal 5'-phosphate biosynthesis (cofactor biosynthesis) in Uncinocarpus reesii 1704.
